A KEGG organism pathway
Organism: Clostridium septicum (Prokaryotes > Bacteria > Clostridia > Clostridium)
Derived from the reference map by orthology, which does not show that the pathway is active here.

Reactions:
* 3-Hydroxyanthranilate => Cinnavalininate. 2 3-Hydroxyanthranilate + 4 Oxygen <=> Cinnavalininate + 2 Superoxide + 2 Hydrogen peroxide + 2 H+ (R02670, EC 1.11.1.6). Catalysed by catalase: CP523_14300.
* Indole-3-acetaldehyde => Indole-3-acetate. Indole-3-acetaldehyde + NAD+ + H2O <=> Indole-3-acetate + NADH + H+ (R02678, EC 1.2.1.3). Catalysed by aldehyde dehydrogenase (NAD+): CP523_09520.
* 2-Oxoadipate => Glutaryl-CoA. 2-Oxoadipate + CoA + NAD+ <=> Glutaryl-CoA + CO2 + NADH + H+ (R01933, EC 1.2.1.-). Catalysed by dihydrolipoyl dehydrogenase: lpdA (CP523_01595).
* Acetoacetyl-CoA => Acetyl-CoA. 2 Acetyl-CoA <=> CoA + Acetoacetyl-CoA (R00238, EC 2.3.1.9). Catalysed by acetyl-CoA C-acetyltransferase: CP523_10150.
* 5-Hydroxyindoleacetaldehyde => 5-Hydroxyindoleacetate. 5-Hydroxyindoleacetaldehyde + NAD+ + H2O <=> 5-Hydroxyindoleacetate + H+ + NADH (R04903, EC 1.2.1.3). Catalysed by aldehyde dehydrogenase (NAD+): CP523_09520.

Compounds on the reference map, across all species:
Acetyl-CoA; L-Tryptophan; Anthranilate; 2-Oxoadipate; L-Kynurenine; Indolepyruvate; Acetoacetyl-CoA; Tryptamine; Indole; Glutaryl-CoA; 3-Hydroxyanthranilate; Indole-3-acetaldehyde; 5-Hydroxy-L-tryptophan; Serotonin; Crotonoyl-CoA; Indole-3-acetate; Indole-3-ethanol; N-Acetylserotonin; 7,8-Dihydroxykynurenate; (S)-3-Hydroxybutanoyl-CoA; 7,8-Dihydro-7,8-dihydroxykynurenate; 4-(2-Aminophenyl)-2,4-dioxobutanoate; Melatonin; 4-Hydroxy-2-quinolinecarboxylic acid; 2-Aminophenol; 2-Aminophenoxazin-3-one; N-Acetylisatin; 2-Aminomuconate; N-Acetylindoxyl; Xanthurenic acid; (Indol-3-yl)acetamide; L-Formylkynurenine; 2,3-Dihydroxyindole; Indole-3-acetaldehyde oxime; 3-Indoleacetonitrile; 3-Hydroxy-L-kynurenine; (Indol-3-yl)glycolaldehyde; gamma-Oxalocrotonate; 2-Formylaminobenzaldehyde; Quinolinate; 2-Aminomuconate semialdehyde; 2-Amino-3-carboxymuconate semialdehyde; 5-Hydroxyindoleacetaldehyde; 5-Hydroxyindoleacetate; 3-Hydroxykynurenamine; 4,8-Dihydroxyquinoline; 5-Hydroxykynurenamine; 4,6-Dihydroxyquinoline; Cinnavalininate; 5-(3'-Carboxy-3'-oxopropenyl)-4,6-dihydroxypicolinate; Formyl-N-acetyl-5-methoxykynurenamine; 6-Hydroxymelatonin; 3-Methylindolepyruvate; 4-(2-Amino-3-hydroxyphenyl)-2,4-dioxobutanoate; 5-Hydroxyindolepyruvate; Formyl-5-hydroxykynurenamine; 5-Hydroxy-N-formylkynurenine; 5-Hydroxykynurenine; 4-(2-Amino-5-hydroxyphenyl)-2,4-dioxobutanoate; Formylanthranilate; 5-(2'-Formylethyl)-4,6-dihydroxypicolinate; 5-(2'-Carboxyethyl)-4,6-dihydroxypicolinate; 5-(3'-Carboxy-3'-oxopropyl)-4,6-dihydroxypicolinate; Indoxyl; 5-Methoxytryptamine; 5-Methoxyindoleacetate; 6-Hydroxykynurenate; 8-Methoxykynurenate; 3-Methoxyanthranilate; 5-Hydroxyindoleacetylglycine; 3-Methyldioxyindole; 2-Formaminobenzoylacetate; Glucobrassicin; N-Methylserotonin; N-Methyltryptamine; Skatole; Picolinic acid; Indolylmethylthiohydroximate; Indolylmethyl-desulfoglucosinolate; S-(Indolylmethylthiohydroximoyl)-L-cysteine; N-Hydroxyl-tryptamine; (R)-(Indol-3-yl)lactate; 2-Oxoindole-3-acetate

The pathway described above: Tryptophan metabolism - Clostridium septicum
KEGG pathway csep00380
Class: Metabolism > Amino acid metabolism

Related pathways:
* Glycolysis / Gluconeogenesis; Benzoate degradation; Phenylalanine, tyrosine and tryptophan biosynthesis; Nicotinate and nicotinamide metabolism
